# Naphthalene degradation - Enterobacter pseudoroggenkampii
KEGG pathway epu00626
Organism: Enterobacter pseudoroggenkampii (Prokaryotes > Bacteria > Enterobacteria > Enterobacter)
Genes are placed on KEGG's reference pathway by orthology. The organism may not use every step.
Class: Metabolism > Xenobiotics biodegradation and metabolism

Reactions:
1-Hydroxymethylnaphthalene => 1-Naphthaldehyde. 1-Hydroxymethylnaphthalene + NAD+ <=> 1-Naphthaldehyde + NADH + H+ (R06917, EC 1.1.1.1). Catalysed by S-(hydroxymethyl)glutathione dehydrogenase / alcohol dehydrogenase: QVH39_11155; acetaldehyde dehydrogenase / alcohol dehydrogenase: adhE (QVH39_13265); alcohol dehydrogenase, propanol-preferring: adhP (QVH39_12135).
(2-Naphthyl)methanol => 2-Naphthaldehyde. (2-Naphthyl)methanol + NAD+ <=> 2-Naphthaldehyde + NADH + H+ (R06927, EC 1.1.1.1). Catalysed by S-(hydroxymethyl)glutathione dehydrogenase / alcohol dehydrogenase: QVH39_11155; acetaldehyde dehydrogenase / alcohol dehydrogenase: adhE; alcohol dehydrogenase, propanol-preferring: adhP.
